Ascorbate and aldarate metabolism in Andreesenella acetica
Subsystem of KBase model GCF_001042715.1, a genome-scale metabolic model of Andreesenella acetica. It holds 3 reactions and 3 genes.
The model file names no subsystems; reactions are grouped by the subsystem or pathway that their identifiers have in BiGG, VMH, KEGG or MetaCyc, so a group may be only a fragment of its pathway.

reaction | equation | compartment | EC | gene rule | PMID
galactarate hydro-lyase (5-dehydro-4-deoxy-D-glucarate-forming) | D-Mucic acid => H2O + 5-Dehydro-4-deoxy-D-glucarate | cytosol | 4.2.1.42 | CACET_RS05610 | -
D-glucarate hydro-lyase | D-Glucarate => H2O + 2-Dehydro-3-deoxy-D-glucarate | cytosol | 4.2.1.40 | CACET_RS05625 and CACET_RS05600 | -
D-Glucarate hydro-lyase | D-Glucarate => H2O + 5-Dehydro-4-deoxy-D-glucarate | cytosol | 4.2.1.40 | CACET_RS05625 and CACET_RS05600 | -

Genes: CACET_RS05610, CACET_RS05625, CACET_RS05600